# Msra
Organism: Mus musculus (translated from human by orthology)
Evidence: text mining, prediction, high-throughput screens or automatic expansion of pathway diagrams; not curated as such by hand
Identifier: Q9D6Y7
Protein name: Mitochondrial peptide methionine sulfoxide reductase

Text-mined or predicted regulation:
Foxo3 (Forkhead box protein O3) induces transcription of Msra [GEREDB; PMID 19747232]
Transcription factors without a cited paper, each regulates transcription of Msra: Clock, Satb1, Sox11 [ReMap, DoRothEA confidence D]; Ctcf, E2f1, E2f4, Egr1, Esr1, Ets1, Fos, Gata2, Gata3, Hnf4a, Mitf, Prdm14, Runx1, Spi1, Stat1, Tfap2c [PAZAR, DoRothEA confidence D]; Foxa1 [JASPAR, PAZAR, DoRothEA confidence C]